3-deoxy-D-manno-octulosonate biosynthesis in Donghicola eburneus

Class: Carbohydrate biosynthesis. Proteins placed by automatic annotation (unreviewed entries).

Sub-pathway: 3-deoxy-D-manno-octulosonate from D-ribulose 5-phosphate
Step 2 of 3: 3-deoxy-8-phosphooctulonate synthase (EC 2.5.1.55). Genes: kdsA (KARMA_3743, A0A1M4N643)
  D-arabinose 5-phosphate + phosphoenolpyruvate + H2O = 3-deoxy-alpha-D-manno-2-octulosonate-8-phosphate + phosphate [RHEA:14053]
